Organism: Intestinibaculum porci SG0102, genome GCF_003925875.1 (Erysipelotrichia); 7 of 27 orthologous groups of one pathway present.

- GspE, Type II secretion system/type IV pilus assembly ATPase GspE/PulE/PilB (COG2804): SG0102_RS08135 (WP_125119483.1, 330 aa), SG0102_RS08520 (WP_125119553.1, 559 aa)
- GspF, Type II secretion system/type IV pilus membrane platform protein GspF/PulF/PilC (COG1459): SG0102_RS03185 (WP_125118614.1, 343 aa), SG0102_RS08130 (WP_125119482.1, 332 aa), SG0102_RS08545 (WP_125119558.1, 395 aa)
- GspL, Type II secretion system/type IV pilus alignment protein GspL/PulL/PilM (COG4972): SG0102_RS08540 (WP_125119557.1, 298 aa)
- GspO, Type II secretion system/type IV prepilin peptidase GspO/PulO/PilD (COG1989): SG0102_RS08550 (WP_125119559.1, 254 aa)
- GspO, Type II secretion system/type IV prepilin peptidase GspO/PulO/PilD (COG2165): SG0102_RS08120 (WP_157983005.1, 133 aa), SG0102_RS08575 (WP_157983009.1, 168 aa), SG0102_RS08585 (WP_125119565.1, 678 aa)
- PilT, Type IV pilus retraction ATPase PilT/PilU (COG2805): SG0102_RS03160 (WP_125118609.1, 352 aa), SG0102_RS08515 (WP_125119552.1, 350 aa)
- PilV, Type IV pilus minor pilin/pseudopilin PilV (COG4967): SG0102_RS03170 (WP_125118611.1, 128 aa)
Not found in this genome: EpsS (COG6003), FimT (COG4970), GspC (COG3031), GspD (COG1450), GspM (COG3166), GspN (COG6001), GspS (COG6002), ComE (COG4796), PulJ (COG4795), PilO (COG3167), FimV (COG3170), PilA (COG4969), PilE (COG4968), PilF (COG3063), PilJ (COG6004), PilW (COG4966), PilX (COG4726), PilY1 (COG3419), PilX2 (COG6006), PilY2 (COG6005)

Pathway or system: Type II secretion/Type IV pili.
